# Lus10039857.g targets (part 1 of 2)

Organism: Linum usitatissimum
Source: PlantRegMap

Targets with a motif in a conserved element (2618):
Lus10000298.g, Lus10000299.g, Lus10000312.g, Lus10000315.g, Lus10000343.g, Lus10000375.g, Lus10000381.g, Lus10000432.g, Lus10000492.g, Lus10000499.g, Lus10000518.g, Lus10000525.g, Lus10000563.g, Lus10000572.g, Lus10000625.g, Lus10000630.g, Lus10000658.g, Lus10000663.g, Lus10000707.g, Lus10000734.g, Lus10000735.g, Lus10000767.g, Lus10000789.g, Lus10000798.g, Lus10000813.g,
Lus10000822.g, Lus10000844.g, Lus10000853.g, Lus10000859.g, Lus10000863.g, Lus10000864.g, Lus10000872.g, Lus10000874.g, Lus10000881.g, Lus10000917.g, Lus10000924.g, Lus10000937.g, Lus10000959.g, Lus10000963.g, Lus10000964.g, Lus10000985.g, Lus10000986.g, Lus10000996.g, Lus10001002.g, Lus10001004.g, Lus10001008.g, Lus10001061.g, Lus10001101.g, Lus10001102.g, Lus10001111.g,
Lus10001126.g, Lus10001251.g, Lus10001257.g, Lus10001264.g, Lus10001265.g, Lus10001271.g, Lus10001278.g, Lus10001297.g, Lus10001333.g, Lus10001355.g, Lus10001363.g, Lus10001373.g, Lus10001404.g, Lus10001441.g, Lus10001461.g, Lus10001481.g, Lus10001517.g, Lus10001542.g, Lus10001580.g, Lus10001581.g, Lus10001589.g, Lus10001604.g, Lus10001624.g, Lus10001633.g, Lus10001642.g,
Lus10001644.g, Lus10001656.g, Lus10001657.g, Lus10001663.g, Lus10001671.g, Lus10001672.g, Lus10001688.g, Lus10001760.g, Lus10001781.g, Lus10001785.g, Lus10001787.g, Lus10001815.g, Lus10001831.g, Lus10001837.g, Lus10001879.g, Lus10001935.g, Lus10001952.g, Lus10001956.g, Lus10001970.g, Lus10001977.g, Lus10002027.g, Lus10002037.g, Lus10002051.g, Lus10002066.g, Lus10002169.g,
Lus10002171.g, Lus10002206.g, Lus10002241.g, Lus10002281.g, Lus10002298.g, Lus10002314.g, Lus10002321.g, Lus10002335.g, Lus10002385.g, Lus10002407.g, Lus10002441.g, Lus10002465.g, Lus10002481.g, Lus10002482.g, Lus10002534.g, Lus10002581.g, Lus10002588.g, Lus10002598.g, Lus10002605.g, Lus10002614.g, Lus10002664.g, Lus10002672.g, Lus10002710.g, Lus10002716.g, Lus10002718.g,
Lus10002740.g, Lus10002787.g, Lus10002789.g, Lus10002800.g, Lus10002810.g, Lus10002811.g, Lus10002823.g, Lus10002843.g, Lus10002849.g, Lus10002853.g, Lus10002858.g, Lus10002861.g, Lus10002876.g, Lus10002884.g, Lus10002920.g, Lus10002939.g, Lus10002963.g, Lus10002978.g, Lus10002982.g, Lus10002996.g, Lus10002997.g, Lus10003031.g, Lus10003032.g, Lus10003045.g, Lus10003098.g,
Lus10003120.g, Lus10003128.g, Lus10003157.g, Lus10003189.g, Lus10003194.g, Lus10003220.g, Lus10003235.g, Lus10003245.g, Lus10003246.g, Lus10003249.g, Lus10003254.g, Lus10003266.g, Lus10003271.g, Lus10003292.g, Lus10003373.g, Lus10003378.g, Lus10003417.g, Lus10003432.g, Lus10003477.g, Lus10003480.g, Lus10003524.g, Lus10003525.g, Lus10003536.g, Lus10003554.g, Lus10003570.g,
Lus10003573.g, Lus10003575.g, Lus10003601.g, Lus10003605.g, Lus10003620.g, Lus10003637.g, Lus10003638.g, Lus10003657.g, Lus10003664.g, Lus10003675.g, Lus10003715.g, Lus10003743.g, Lus10003788.g, Lus10003800.g, Lus10003811.g, Lus10003875.g, Lus10003885.g, Lus10003886.g, Lus10003898.g, Lus10003942.g, Lus10003957.g, Lus10003958.g, Lus10003959.g, Lus10003976.g, Lus10004000.g,
Lus10004021.g, Lus10004065.g, Lus10004102.g, Lus10004113.g, Lus10004201.g, Lus10004216.g, Lus10004221.g, Lus10004228.g, Lus10004283.g, Lus10004330.g, Lus10004332.g, Lus10004336.g, Lus10004378.g, Lus10004412.g, Lus10004419.g, Lus10004464.g, Lus10004474.g, Lus10004477.g, Lus10004489.g, Lus10004496.g, Lus10004538.g, Lus10004539.g, Lus10004543.g, Lus10004567.g, Lus10004583.g,
Lus10004604.g, Lus10004618.g, Lus10004640.g, Lus10004642.g, Lus10004678.g, Lus10004687.g, Lus10004691.g, Lus10004692.g, Lus10004693.g, Lus10004705.g, Lus10004708.g, Lus10004721.g, Lus10004729.g, Lus10004743.g, Lus10004750.g, Lus10004763.g, Lus10004796.g, Lus10004804.g, Lus10004807.g, Lus10004814.g, Lus10004852.g, Lus10004889.g, Lus10004917.g, Lus10004938.g, Lus10004950.g,
Lus10004962.g, Lus10004972.g, Lus10004978.g, Lus10005014.g, Lus10005019.g, Lus10005034.g, Lus10005038.g, Lus10005041.g, Lus10005061.g, Lus10005066.g, Lus10005104.g, Lus10005106.g, Lus10005107.g, Lus10005110.g, Lus10005111.g, Lus10005112.g, Lus10005119.g, Lus10005145.g, Lus10005175.g, Lus10005195.g, Lus10005201.g, Lus10005207.g, Lus10005210.g, Lus10005216.g, Lus10005226.g,
Lus10005228.g, Lus10005242.g, Lus10005244.g, Lus10005258.g, Lus10005259.g, Lus10005295.g, Lus10005333.g, Lus10005342.g, Lus10005352.g, Lus10005357.g, Lus10005364.g, Lus10005365.g, Lus10005384.g, Lus10005419.g, Lus10005429.g, Lus10005449.g, Lus10005450.g, Lus10005456.g, Lus10005459.g, Lus10005518.g, Lus10005519.g, Lus10005628.g, Lus10005668.g, Lus10005690.g, Lus10005700.g,
Lus10005702.g, Lus10005707.g, Lus10005715.g, Lus10005816.g, Lus10005817.g, Lus10005818.g, Lus10005850.g, Lus10005891.g, Lus10005926.g, Lus10005938.g, Lus10005966.g, Lus10005967.g, Lus10005980.g, Lus10005999.g, Lus10006007.g, Lus10006017.g, Lus10006042.g, Lus10006058.g, Lus10006059.g, Lus10006066.g, Lus10006069.g, Lus10006093.g, Lus10006100.g, Lus10006131.g, Lus10006162.g,
Lus10006169.g, Lus10006195.g, Lus10006224.g, Lus10006233.g, Lus10006238.g, Lus10006304.g, Lus10006313.g, Lus10006314.g, Lus10006321.g, Lus10006333.g, Lus10006367.g, Lus10006392.g, Lus10006403.g, Lus10006404.g, Lus10006416.g, Lus10006436.g, Lus10006439.g, Lus10006466.g, Lus10006467.g, Lus10006469.g, Lus10006506.g, Lus10006507.g, Lus10006527.g, Lus10006551.g, Lus10006564.g,
Lus10006570.g, Lus10006572.g, Lus10006587.g, Lus10006588.g, Lus10006602.g, Lus10006610.g, Lus10006615.g, Lus10006616.g, Lus10006618.g, Lus10006640.g, Lus10006643.g, Lus10006654.g, Lus10006664.g, Lus10006739.g, Lus10006771.g, Lus10006775.g, Lus10006785.g, Lus10006791.g, Lus10006798.g, Lus10006830.g, Lus10006831.g, Lus10006844.g, Lus10006846.g, Lus10006871.g, Lus10006881.g,
Lus10006888.g, Lus10006916.g, Lus10006927.g, Lus10006928.g, Lus10006968.g, Lus10006987.g, Lus10006995.g, Lus10007007.g, Lus10007021.g, Lus10007064.g, Lus10007076.g, Lus10007123.g, Lus10007132.g, Lus10007150.g, Lus10007206.g, Lus10007209.g, Lus10007220.g, Lus10007244.g, Lus10007253.g, Lus10007274.g, Lus10007280.g, Lus10007284.g, Lus10007292.g, Lus10007294.g, Lus10007315.g,
Lus10007317.g, Lus10007319.g, Lus10007330.g, Lus10007425.g, Lus10007490.g, Lus10007492.g, Lus10007495.g, Lus10007514.g, Lus10007544.g, Lus10007613.g, Lus10007679.g, Lus10007715.g, Lus10007719.g, Lus10007734.g, Lus10007739.g, Lus10007743.g, Lus10007744.g, Lus10007745.g, Lus10007764.g, Lus10007775.g, Lus10007781.g, Lus10007792.g, Lus10007839.g, Lus10007850.g, Lus10007854.g,
Lus10007888.g, Lus10007901.g, Lus10007906.g, Lus10007907.g, Lus10007913.g, Lus10007924.g, Lus10007925.g, Lus10007938.g, Lus10007955.g, Lus10007963.g, Lus10007965.g, Lus10008007.g, Lus10008011.g, Lus10008025.g, Lus10008080.g, Lus10008082.g, Lus10008101.g, Lus10008121.g, Lus10008139.g, Lus10008141.g, Lus10008166.g, Lus10008170.g, Lus10008177.g, Lus10008186.g, Lus10008189.g,
Lus10008238.g, Lus10008242.g, Lus10008277.g, Lus10008278.g, Lus10008305.g, Lus10008325.g, Lus10008339.g, Lus10008354.g, Lus10008356.g, Lus10008390.g, Lus10008403.g, Lus10008407.g, Lus10008408.g, Lus10008417.g, Lus10008451.g, Lus10008457.g, Lus10008478.g, Lus10008482.g, Lus10008504.g, Lus10008505.g, Lus10008562.g, Lus10008566.g, Lus10008585.g, Lus10008603.g, Lus10008628.g,
Lus10008638.g, Lus10008684.g, Lus10008693.g, Lus10008719.g, Lus10008723.g, Lus10008742.g, Lus10008782.g, Lus10008803.g, Lus10008817.g, Lus10008839.g, Lus10008841.g, Lus10008847.g, Lus10008848.g, Lus10008853.g, Lus10008865.g, Lus10008872.g, Lus10008900.g, Lus10008909.g, Lus10008933.g, Lus10008954.g, Lus10008988.g, Lus10009018.g, Lus10009019.g, Lus10009021.g, Lus10009022.g,
Lus10009052.g, Lus10009115.g, Lus10009133.g, Lus10009136.g, Lus10009137.g, Lus10009147.g, Lus10009165.g, Lus10009181.g, Lus10009234.g, Lus10009265.g, Lus10009270.g, Lus10009272.g, Lus10009304.g, Lus10009305.g, Lus10009309.g, Lus10009335.g, Lus10009349.g, Lus10009355.g, Lus10009373.g, Lus10009386.g, Lus10009390.g, Lus10009396.g, Lus10009411.g, Lus10009416.g, Lus10009519.g,
Lus10009539.g, Lus10009551.g, Lus10009602.g, Lus10009615.g, Lus10009654.g, Lus10009656.g, Lus10009658.g, Lus10009659.g, Lus10009660.g, Lus10009686.g, Lus10009693.g, Lus10009697.g, Lus10009759.g, Lus10009778.g, Lus10009785.g, Lus10009801.g, Lus10009815.g, Lus10009834.g, Lus10009836.g, Lus10009842.g, Lus10009845.g, Lus10009851.g, Lus10009855.g, Lus10009873.g, Lus10009878.g,
Lus10009886.g, Lus10009887.g, Lus10009904.g, Lus10009951.g, Lus10009952.g, Lus10009954.g, Lus10009955.g, Lus10010004.g, Lus10010024.g, Lus10010055.g, Lus10010088.g, Lus10010107.g, Lus10010108.g, Lus10010114.g, Lus10010145.g, Lus10010150.g, Lus10010171.g, Lus10010189.g, Lus10010203.g, Lus10010231.g, Lus10010235.g, Lus10010238.g, Lus10010256.g, Lus10010276.g, Lus10010277.g,
Lus10010280.g, Lus10010285.g, Lus10010302.g, Lus10010349.g, Lus10010361.g, Lus10010377.g, Lus10010404.g, Lus10010406.g, Lus10010407.g, Lus10010409.g, Lus10010410.g, Lus10010442.g, Lus10010447.g, Lus10010495.g, Lus10010529.g, Lus10010536.g, Lus10010598.g, Lus10010627.g, Lus10010678.g, Lus10010693.g, Lus10010707.g, Lus10010722.g, Lus10010740.g, Lus10010741.g, Lus10010742.g,
Lus10010761.g, Lus10010765.g, Lus10010789.g, Lus10010795.g, Lus10010824.g, Lus10010837.g, Lus10010852.g, Lus10010858.g, Lus10010872.g, Lus10010891.g, Lus10010892.g, Lus10010905.g, Lus10010923.g, Lus10010935.g, Lus10010967.g, Lus10010990.g, Lus10011005.g, Lus10011022.g, Lus10011054.g, Lus10011061.g, Lus10011062.g, Lus10011065.g, Lus10011069.g, Lus10011076.g, Lus10011094.g,
Lus10011095.g, Lus10011101.g, Lus10011102.g, Lus10011106.g, Lus10011128.g, Lus10011138.g, Lus10011147.g, Lus10011153.g, Lus10011154.g, Lus10011195.g, Lus10011208.g, Lus10011232.g, Lus10011245.g, Lus10011290.g, Lus10011300.g, Lus10011343.g, Lus10011353.g, Lus10011361.g, Lus10011374.g, Lus10011376.g, Lus10011379.g, Lus10011406.g, Lus10011412.g, Lus10011430.g, Lus10011451.g,
Lus10011483.g, Lus10011499.g, Lus10011502.g, Lus10011504.g, Lus10011506.g, Lus10011510.g, Lus10011520.g, Lus10011533.g, Lus10011572.g, Lus10011574.g, Lus10011575.g, Lus10011576.g, Lus10011580.g, Lus10011582.g, Lus10011621.g, Lus10011635.g, Lus10011637.g, Lus10011660.g, Lus10011675.g, Lus10011691.g, Lus10011712.g, Lus10011744.g, Lus10011745.g, Lus10011762.g, Lus10011772.g,
Lus10011785.g, Lus10011800.g, Lus10011824.g, Lus10011830.g, Lus10011850.g, Lus10011851.g, Lus10011860.g, Lus10011881.g, Lus10011882.g, Lus10011893.g, Lus10011918.g, Lus10011947.g, Lus10011999.g, Lus10012007.g, Lus10012009.g, Lus10012012.g, Lus10012018.g, Lus10012051.g, Lus10012059.g, Lus10012071.g, Lus10012076.g, Lus10012092.g, Lus10012102.g, Lus10012215.g, Lus10012222.g,
Lus10012223.g, Lus10012268.g, Lus10012272.g, Lus10012275.g, Lus10012276.g, Lus10012277.g, Lus10012288.g, Lus10012299.g, Lus10012344.g, Lus10012348.g, Lus10012387.g, Lus10012403.g, Lus10012426.g, Lus10012431.g, Lus10012434.g, Lus10012461.g, Lus10012481.g, Lus10012516.g, Lus10012517.g, Lus10012518.g, Lus10012528.g, Lus10012529.g, Lus10012534.g, Lus10012579.g, Lus10012610.g,
Lus10012611.g, Lus10012612.g, Lus10012653.g, Lus10012657.g, Lus10012658.g, Lus10012664.g, Lus10012678.g, Lus10012700.g, Lus10012712.g, Lus10012713.g, Lus10012723.g, Lus10012739.g, Lus10012753.g, Lus10012757.g, Lus10012773.g, Lus10012775.g, Lus10012783.g, Lus10012784.g, Lus10012785.g, Lus10012797.g, Lus10012808.g, Lus10012814.g, Lus10012826.g, Lus10012835.g, Lus10012871.g,
Lus10012876.g, Lus10012909.g, Lus10012918.g, Lus10012930.g, Lus10012936.g, Lus10012941.g, Lus10012961.g, Lus10012970.g, Lus10012972.g, Lus10013074.g, Lus10013119.g, Lus10013127.g, Lus10013152.g, Lus10013158.g, Lus10013179.g, Lus10013213.g, Lus10013251.g, Lus10013286.g, Lus10013287.g, Lus10013298.g, Lus10013313.g, Lus10013324.g, Lus10013329.g, Lus10013331.g, Lus10013347.g,
Lus10013350.g, Lus10013352.g, Lus10013353.g, Lus10013354.g, Lus10013358.g, Lus10013370.g, Lus10013382.g, Lus10013425.g, Lus10013437.g, Lus10013449.g, Lus10013460.g, Lus10013468.g, Lus10013486.g, Lus10013488.g, Lus10013493.g, Lus10013519.g, Lus10013540.g, Lus10013653.g, Lus10013659.g, Lus10013687.g, Lus10013689.g, Lus10013698.g, Lus10013716.g, Lus10013717.g, Lus10013757.g,
Lus10013762.g, Lus10013772.g, Lus10013778.g, Lus10013806.g, Lus10013834.g, Lus10013835.g, Lus10013847.g, Lus10013849.g, Lus10013850.g, Lus10013856.g, Lus10013889.g, Lus10013918.g, Lus10013927.g, Lus10013929.g, Lus10013932.g, Lus10013940.g, Lus10013941.g, Lus10013955.g, Lus10013968.g, Lus10013983.g, Lus10013988.g, Lus10014001.g, Lus10014002.g, Lus10014014.g, Lus10014029.g,
Lus10014037.g, Lus10014038.g, Lus10014041.g, Lus10014059.g, Lus10014092.g, Lus10014118.g, Lus10014155.g, Lus10014157.g, Lus10014198.g, Lus10014199.g, Lus10014204.g, Lus10014213.g, Lus10014225.g, Lus10014233.g, Lus10014239.g, Lus10014294.g, Lus10014309.g, Lus10014319.g, Lus10014325.g, Lus10014327.g, Lus10014356.g, Lus10014376.g, Lus10014392.g, Lus10014413.g, Lus10014421.g,
Lus10014430.g, Lus10014441.g, Lus10014464.g, Lus10014517.g, Lus10014524.g, Lus10014562.g, Lus10014563.g, Lus10014571.g, Lus10014610.g, Lus10014665.g, Lus10014668.g, Lus10014691.g, Lus10014698.g, Lus10014703.g, Lus10014754.g, Lus10014756.g, Lus10014764.g, Lus10014766.g, Lus10014783.g, Lus10014821.g, Lus10014827.g, Lus10014832.g, Lus10014839.g, Lus10014841.g, Lus10014892.g,
Lus10014960.g, Lus10014981.g, Lus10014987.g, Lus10014988.g, Lus10014989.g, Lus10014993.g, Lus10014996.g, Lus10014998.g, Lus10014999.g, Lus10015004.g, Lus10015006.g, Lus10015014.g, Lus10015033.g, Lus10015053.g, Lus10015058.g, Lus10015071.g, Lus10015080.g, Lus10015083.g, Lus10015101.g, Lus10015102.g, Lus10015119.g, Lus10015152.g, Lus10015161.g, Lus10015164.g, Lus10015219.g,
Lus10015221.g, Lus10015228.g, Lus10015238.g, Lus10015247.g, Lus10015251.g, Lus10015281.g, Lus10015292.g, Lus10015315.g, Lus10015330.g, Lus10015347.g, Lus10015362.g, Lus10015366.g, Lus10015381.g, Lus10015393.g, Lus10015404.g, Lus10015408.g, Lus10015409.g, Lus10015415.g, Lus10015425.g, Lus10015459.g, Lus10015479.g, Lus10015493.g, Lus10015496.g, Lus10015502.g, Lus10015506.g,
Lus10015524.g, Lus10015529.g, Lus10015532.g, Lus10015538.g, Lus10015568.g, Lus10015572.g, Lus10015575.g, Lus10015591.g, Lus10015692.g, Lus10015694.g, Lus10015700.g, Lus10015701.g, Lus10015726.g, Lus10015728.g, Lus10015769.g, Lus10015781.g, Lus10015782.g, Lus10015783.g, Lus10015793.g, Lus10015794.g, Lus10015800.g, Lus10015838.g, Lus10015859.g, Lus10015877.g, Lus10015892.g,
Lus10015896.g, Lus10015909.g, Lus10015919.g, Lus10015936.g, Lus10015959.g, Lus10015981.g, Lus10015989.g, Lus10015999.g, Lus10016004.g, Lus10016032.g, Lus10016042.g, Lus10016086.g, Lus10016087.g, Lus10016127.g, Lus10016235.g, Lus10016246.g, Lus10016266.g, Lus10016273.g, Lus10016307.g, Lus10016321.g, Lus10016361.g, Lus10016406.g, Lus10016413.g, Lus10016419.g, Lus10016420.g,
Lus10016431.g, Lus10016447.g, Lus10016462.g, Lus10016464.g, Lus10016525.g, Lus10016526.g, Lus10016533.g, Lus10016536.g, Lus10016555.g, Lus10016607.g, Lus10016608.g, Lus10016609.g, Lus10016614.g, Lus10016630.g, Lus10016634.g, Lus10016635.g, Lus10016636.g, Lus10016645.g, Lus10016657.g, Lus10016676.g, Lus10016679.g, Lus10016736.g, Lus10016780.g, Lus10016790.g, Lus10016834.g,
Lus10016855.g, Lus10016858.g, Lus10016870.g, Lus10016872.g, Lus10016920.g, Lus10016926.g, Lus10016937.g, Lus10016943.g, Lus10016964.g, Lus10016967.g, Lus10016969.g, Lus10016980.g, Lus10017015.g, Lus10017030.g, Lus10017096.g, Lus10017110.g, Lus10017128.g, Lus10017138.g, Lus10017147.g, Lus10017163.g, Lus10017165.g, Lus10017190.g, Lus10017193.g, Lus10017197.g, Lus10017207.g,
Lus10017252.g, Lus10017311.g, Lus10017322.g, Lus10017330.g, Lus10017341.g, Lus10017355.g, Lus10017360.g, Lus10017385.g, Lus10017390.g, Lus10017399.g, Lus10017404.g, Lus10017456.g, Lus10017467.g, Lus10017478.g, Lus10017480.g, Lus10017493.g, Lus10017520.g, Lus10017537.g, Lus10017559.g, Lus10017563.g, Lus10017568.g, Lus10017569.g, Lus10017570.g, Lus10017603.g, Lus10017612.g,
Lus10017615.g, Lus10017617.g, Lus10017620.g, Lus10017681.g, Lus10017723.g, Lus10017728.g, Lus10017738.g, Lus10017758.g, Lus10017771.g, Lus10017776.g, Lus10017846.g, Lus10017856.g, Lus10017859.g, Lus10017879.g, Lus10017892.g, Lus10017946.g, Lus10017965.g, Lus10017966.g, Lus10017968.g, Lus10017974.g, Lus10018007.g, Lus10018024.g, Lus10018051.g, Lus10018053.g, Lus10018076.g,
Lus10018094.g, Lus10018110.g, Lus10018115.g, Lus10018139.g, Lus10018145.g, Lus10018156.g, Lus10018170.g, Lus10018180.g, Lus10018190.g, Lus10018236.g, Lus10018237.g, Lus10018242.g, Lus10018243.g, Lus10018246.g, Lus10018247.g, Lus10018288.g, Lus10018325.g, Lus10018364.g, Lus10018393.g, Lus10018400.g, Lus10018402.g, Lus10018412.g, Lus10018421.g, Lus10018423.g, Lus10018451.g,
Lus10018468.g, Lus10018479.g, Lus10018490.g, Lus10018505.g, Lus10018508.g, Lus10018513.g, Lus10018533.g, Lus10018537.g, Lus10018542.g, Lus10018560.g, Lus10018561.g, Lus10018592.g, Lus10018596.g, Lus10018615.g, Lus10018631.g, Lus10018633.g, Lus10018676.g, Lus10018677.g, Lus10018678.g, Lus10018679.g, Lus10018689.g, Lus10018695.g, Lus10018712.g, Lus10018726.g, Lus10018729.g,
Lus10018730.g, Lus10018745.g, Lus10018754.g, Lus10018755.g, Lus10018759.g, Lus10018765.g, Lus10018769.g, Lus10018792.g, Lus10018795.g, Lus10018801.g, Lus10018805.g, Lus10018830.g, Lus10018855.g, Lus10018863.g, Lus10018869.g, Lus10018879.g, Lus10018885.g, Lus10018888.g, Lus10018893.g, Lus10018894.g, Lus10018896.g, Lus10018900.g, Lus10018905.g, Lus10018941.g, Lus10018984.g,
Lus10018985.g, Lus10018987.g, Lus10019030.g, Lus10019034.g, Lus10019038.g, Lus10019072.g, Lus10019104.g, Lus10019110.g, Lus10019173.g, Lus10019194.g, Lus10019208.g, Lus10019209.g, Lus10019235.g, Lus10019240.g, Lus10019242.g, Lus10019252.g, Lus10019264.g, Lus10019311.g, Lus10019321.g, Lus10019323.g, Lus10019344.g, Lus10019345.g, Lus10019348.g, Lus10019351.g, Lus10019352.g,
Lus10019413.g, Lus10019444.g, Lus10019451.g, Lus10019467.g, Lus10019491.g, Lus10019492.g, Lus10019493.g, Lus10019496.g, Lus10019506.g, Lus10019578.g, Lus10019592.g, Lus10019636.g, Lus10019646.g, Lus10019666.g, Lus10019695.g, Lus10019698.g, Lus10019713.g, Lus10019745.g, Lus10019746.g, Lus10019763.g, Lus10019764.g, Lus10019774.g, Lus10019790.g, Lus10019800.g, Lus10019816.g,
Lus10019822.g, Lus10019856.g, Lus10019875.g, Lus10019889.g, Lus10019902.g, Lus10019903.g, Lus10019914.g, Lus10019915.g, Lus10019923.g, Lus10019930.g, Lus10019939.g, Lus10019945.g, Lus10019948.g, Lus10019973.g, Lus10019976.g, Lus10019979.g, Lus10020053.g, Lus10020068.g, Lus10020069.g, Lus10020075.g, Lus10020083.g, Lus10020084.g, Lus10020158.g, Lus10020180.g, Lus10020198.g,
Lus10020226.g, Lus10020242.g, Lus10020245.g, Lus10020286.g, Lus10020289.g, Lus10020290.g, Lus10020311.g, Lus10020321.g, Lus10020322.g, Lus10020325.g, Lus10020363.g, Lus10020378.g, Lus10020380.g, Lus10020389.g, Lus10020393.g, Lus10020418.g, Lus10020435.g, Lus10020456.g, Lus10020462.g, Lus10020474.g, Lus10020480.g, Lus10020505.g, Lus10020510.g, Lus10020515.g, Lus10020516.g,
Lus10020517.g, Lus10020572.g, Lus10020597.g, Lus10020619.g, Lus10020655.g, Lus10020754.g, Lus10020783.g, Lus10020801.g, Lus10020837.g, Lus10020888.g, Lus10020898.g, Lus10020930.g, Lus10020931.g, Lus10020943.g, Lus10020947.g, Lus10020964.g, Lus10020996.g, Lus10021050.g, Lus10021088.g, Lus10021119.g, Lus10021127.g, Lus10021159.g, Lus10021196.g, Lus10021242.g, Lus10021284.g,
Lus10021293.g, Lus10021302.g, Lus10021354.g, Lus10021377.g, Lus10021396.g, Lus10021401.g, Lus10021402.g, Lus10021416.g, Lus10021427.g, Lus10021432.g, Lus10021470.g, Lus10021481.g, Lus10021492.g, Lus10021497.g, Lus10021511.g, Lus10021551.g, Lus10021564.g, Lus10021567.g, Lus10021622.g, Lus10021623.g, Lus10021628.g, Lus10021631.g, Lus10021671.g, Lus10021707.g, Lus10021746.g,
Lus10021754.g, Lus10021769.g, Lus10021783.g, Lus10021790.g, Lus10021801.g, Lus10021813.g, Lus10021839.g, Lus10021861.g, Lus10021892.g, Lus10021901.g, Lus10021903.g, Lus10021941.g, Lus10021997.g, Lus10022001.g, Lus10022085.g, Lus10022097.g, Lus10022200.g, Lus10022222.g, Lus10022227.g, Lus10022263.g, Lus10022290.g, Lus10022300.g, Lus10022301.g, Lus10022333.g, Lus10022342.g
